Carbon fixation pathways in prokaryotes - Helcobacillus massiliensis
KEGG pathway hmm00720
Organism: Helcobacillus massiliensis (Prokaryotes > Bacteria > Actinomycetota > Helcobacillus)
Derived from the reference map by orthology, which does not show that the pathway is active here.
Only part of this genome's gene assignments is listed here.
Class: Metabolism > Energy metabolism

## Phosphate acetyltransferase-acetate kinase pathway, acetyl-CoA => acetate (module M00579, complete in this genome)
1. Acetyl-CoA <=> Acetyl phosphate. Acetyl-CoA + Orthophosphate <=> CoA + Acetyl phosphate (R00230, EC 2.3.1.8). Catalysed by phosphate acetyltransferase: pta (R3I40_08180).
2. Acetyl phosphate <=> Acetate. ATP + Acetate <=> ADP + Acetyl phosphate (R00315, EC 2.7.2.1). Catalysed by acetate kinase: R3I40_08185.

## Reductive citrate cycle (Arnon-Buchanan cycle) (module M00173, partly present)
1. Acetyl-CoA => Pyruvate. Reaction R01196 or R10866.
2. Pyruvate => Phosphoenolpyruvate. ATP + Pyruvate + H2O <=> AMP + Phosphoenolpyruvate + Orthophosphate (R00199, EC 2.7.9.2). Catalysed by pyruvate, water dikinase: ppsA (R3I40_08445).
3. Phosphoenolpyruvate => Oxaloacetate. Orthophosphate + Oxaloacetate <=> H2O + Phosphoenolpyruvate + CO2 (R00345, EC 4.1.1.31). Catalysed by phosphoenolpyruvate carboxylase: ppc (R3I40_11405).
4. Oxaloacetate => (S)-Malate. Reaction R00342.
5. (S)-Malate <=> Fumarate. (S)-Malate <=> Fumarate + H2O (R01082, EC 4.2.1.2). Catalysed by fumarate hydratase, class II: R3I40_07155.
6. Fumarate <=> Succinate. Quinone + Succinate <=> Hydroquinone + Fumarate (R02164, EC 1.3.5.1). Catalysed by succinate dehydrogenase flavoprotein subunit: sdhA (R3I40_02315); succinate dehydrogenase iron-sulfur subunit: R3I40_02310; succinate dehydrogenase cytochrome b subunit: sdhC (R3I40_02325); succinate dehydrogenase membrane anchor subunit: R3I40_02320.
7. Succinate => Succinyl-CoA. ATP + Succinate + CoA <=> ADP + Orthophosphate + Succinyl-CoA (R00405, EC 6.2.1.5). Catalysed by succinyl-CoA synthetase alpha subunit: sucD (R3I40_07990); succinyl-CoA synthetase beta subunit: sucC (R3I40_07995).
8. Succinyl-CoA => 2-Oxoglutarate. Reaction R01197.
9. 2-Oxoglutarate => Isocitrate. Isocitrate + NADP+ <=> 2-Oxoglutarate + CO2 + NADPH + H+ (R00267, EC 1.1.1.42). Catalysed by isocitrate dehydrogenase: R3I40_06885.
10. Isocitrate => cis-Aconitate. Isocitrate <=> cis-Aconitate + H2O (R01900, EC 4.2.1.3). Catalysed by aconitate hydratase: acnA (R3I40_04390).
11. cis-Aconitate => Citrate. Citrate <=> cis-Aconitate + H2O (R01325, EC 4.2.1.3). Catalysed by aconitate hydratase: acnA.
12. Citrate => (3S)-Citryl-CoA. Reaction R01322.
13. (3S)-Citryl-CoA => Oxaloacetate + Acetyl-CoA. Reaction R00354.

## Further reactions
  Acetoacetyl-CoA => Acetyl-CoA. 2 Acetyl-CoA <=> CoA + Acetoacetyl-CoA (R00238, EC 2.3.1.9). Catalysed by acetyl-CoA C-acetyltransferase: R3I40_07395, R3I40_09580.
  Formate + Tetrahydrofolate => 10-Formyltetrahydrofolate. Tetrahydrofolate + Formate + ATP <=> ADP + Orthophosphate + 10-Formyltetrahydrofolate (R00943, EC 6.3.4.3). Catalysed by formate--tetrahydrofolate ligase: R3I40_00655.
  10-Formyltetrahydrofolate => 5,10-Methenyltetrahydrofolate. 5,10-Methenyltetrahydrofolate + H2O <=> 10-Formyltetrahydrofolate + H+ (R01655, EC 3.5.4.9). Catalysed by methylenetetrahydrofolate dehydrogenase (NADP+) / methenyltetrahydrofolate cyclohydrolase: R3I40_02290.
  5,10-Methenyltetrahydrofolate => 5,10-Methylenetetrahydrofolate. 5,10-Methylenetetrahydrofolate + NADP+ <=> 5,10-Methenyltetrahydrofolate + NADPH (R01220, EC 1.5.1.5). Catalysed by methylenetetrahydrofolate dehydrogenase (NADP+) / methenyltetrahydrofolate cyclohydrolase: R3I40_02290.
  Acetate => Acetyl-CoA. ATP + Acetate + CoA <=> AMP + Diphosphate + Acetyl-CoA (R00235, EC 6.2.1.1). Catalysed by acetyl-CoA synthetase: acs (R3I40_06295).

## Modules complete in this genome
  Phosphate acetyltransferase-acetate kinase pathway, acetyl-CoA => acetate (M00579)
